Aliivibrio_finisterrensis_MAG_01_testmultiplegenomes (TheMEMOLab/SalmonMicrobialGenomeAtlas_SMGA): Exchange/demand reaction
Organism: Aliivibrio finisterrensis
113 reactions and 47 genes.

1. Demand for ATP, Cytosolic (DM_atp_c_)
   ATP + H2O → ADP + H+ + phosphate  (cytosol)

2. DNA replication (dreplication)
   → DNA replication  (cytosol)
   Genes: Aliivibrio_finisterrensis_MAG_01__testmultiplegenomes.RAST.CDS.836 or (Aliivibrio_finisterrensis_MAG_01__testmultiplegenomes.RAST.CDS.729 and Aliivibrio_finisterrensis_MAG_01__testmultiplegenomes.RAST.CDS.1420 and Aliivibrio_finisterrensis_MAG_01__testmultiplegenomes.RAST.CDS.825) or (Aliivibrio_finisterrensis_MAG_01__testmultiplegenomes.RAST.CDS.281 or Aliivibrio_finisterrensis_MAG_01__testmultiplegenomes.RAST.CDS.1103) or Aliivibrio_finisterrensis_MAG_01__testmultiplegenomes.RAST.CDS.328 or Aliivibrio_finisterrensis_MAG_01__testmultiplegenomes.RAST.CDS.1189

3. Protein biosynthesis (pbiosynthesis)
   → Protein biosynthesis  (cytosol)
   Genes: (Aliivibrio_finisterrensis_MAG_01__testmultiplegenomes.RAST.CDS.1436 and Aliivibrio_finisterrensis_MAG_01__testmultiplegenomes.RAST.CDS.321 and Aliivibrio_finisterrensis_MAG_01__testmultiplegenomes.RAST.CDS.1258 and Aliivibrio_finisterrensis_MAG_01__testmultiplegenomes.RAST.CDS.118 and Aliivibrio_finisterrensis_MAG_01__testmultiplegenomes.RAST.CDS.731 and Aliivibrio_finisterrensis_MAG_01__testmultiplegenomes.RAST.CDS.1259 and Aliivibrio_finisterrensis_MAG_01__testmultiplegenomes.RAST.CDS.1408 and Aliivibrio_finisterrensis_MAG_01__testmultiplegenomes.RAST.CDS.1529 and Aliivibrio_finisterrensis_MAG_01__testmultiplegenomes.RAST.CDS.1393 and Aliivibrio_finisterrensis_MAG_01__testmultiplegenomes.RAST.CDS.612 and Aliivibrio_finisterrensis_MAG_01__testmultiplegenomes.RAST.CDS.121 and Aliivibrio_finisterrensis_MAG_01__testmultiplegenomes.RAST.CDS.1187 and Aliivibrio_finisterrensis_MAG_01__testmultiplegenomes.RAST.CDS.1530 and Aliivibrio_finisterrensis_MAG_01__testmultiplegenomes.RAST.CDS.611 and Aliivibrio_finisterrensis_MAG_01__testmultiplegenomes.RAST.CDS.882 and Aliivibrio_finisterrensis_MAG_01__testmultiplegenomes.RAST.CDS.1052 and Aliivibrio_finisterrensis_MAG_01__testmultiplegenomes.RAST.CDS.1421 and Aliivibrio_finisterrensis_MAG_01__testmultiplegenomes.RAST.CDS.569 and Aliivibrio_finisterrensis_MAG_01__testmultiplegenomes.RAST.CDS.883 and Aliivibrio_finisterrensis_MAG_01__testmultiplegenomes.RAST.CDS.810 and Aliivibrio_finisterrensis_MAG_01__testmultiplegenomes.RAST.CDS.1394 and Aliivibrio_finisterrensis_MAG_01__testmultiplegenomes.RAST.CDS.572 and Aliivibrio_finisterrensis_MAG_01__testmultiplegenomes.RAST.CDS.701 and Aliivibrio_finisterrensis_MAG_01__testmultiplegenomes.RAST.CDS.23 and (Aliivibrio_finisterrensis_MAG_01__testmultiplegenomes.RAST.CDS.1125 or Aliivibrio_finisterrensis_MAG_01__testmultiplegenomes.RAST.CDS.1528) and Aliivibrio_finisterrensis_MAG_01__testmultiplegenomes.RAST.CDS.120 and Aliivibrio_finisterrensis_MAG_01__testmultiplegenomes.RAST.CDS.237 and Aliivibrio_finisterrensis_MAG_01__testmultiplegenomes.RAST.CDS.238 and Aliivibrio_finisterrensis_MAG_01__testmultiplegenomes.RAST.CDS.1357 and Aliivibrio_finisterrensis_MAG_01__testmultiplegenomes.RAST.CDS.329 and Aliivibrio_finisterrensis_MAG_01__testmultiplegenomes.RAST.CDS.1381 and Aliivibrio_finisterrensis_MAG_01__testmultiplegenomes.RAST.CDS.1433) or Aliivibrio_finisterrensis_MAG_01__testmultiplegenomes.RAST.CDS.827

4. RNA transcription (rtranscription)
   → RNA transcription  (cytosol)
   Genes: Aliivibrio_finisterrensis_MAG_01__testmultiplegenomes.RAST.CDS.1589 and Aliivibrio_finisterrensis_MAG_01__testmultiplegenomes.RAST.CDS.1190 and Aliivibrio_finisterrensis_MAG_01__testmultiplegenomes.RAST.CDS.781 and Aliivibrio_finisterrensis_MAG_01__testmultiplegenomes.RAST.CDS.317 and Aliivibrio_finisterrensis_MAG_01__testmultiplegenomes.RAST.CDS.199 and Aliivibrio_finisterrensis_MAG_01__testmultiplegenomes.RAST.CDS.781

Boundary reactions, cytosol, leaves the system: Hydroquinone.

Boundary reactions, cytosol, both ways: 4,5-dihydroxy-2,3-pentanedione; Produced biomass.

Boundary reactions, extracellular space, both ways: 1,5-Diaminopentane; meso-2,6-Diaminoheptanedioate; Acetate; N-acetyl-D-glucosamine; D-alanine; L-alanine; D-Alanyl-D-alanine; S-Adenosyl-L-methionine; Arbutin; L-arginine; L-asparagine; L-aspartate; Biotin; calcium(2+); Cob(I)alamin; Cadmium; cellobiose; L-cysteinylglycine; Methane; Choline; N,N-diacetylchitobiose; Chloride; Carbon dioxide; Coenzyme A; Co2+; cytosine; Cu2+; L-cysteine; dATP; Deoxycytidine; laurate; dTTP; Enterochelin; Fe2+; Fe3+; Fe-enterobactin; Folate; Formate; D-Fructose; Fumarate; galactitol; D-Glucosamine; D-glucose; L-glutamine; L-glutamate; Glycine; glycine betaine; GTP; proton; Hydrogen; Water; Hexadecanoate (n-C16:0); Hg2+; L-histidine; L-isoleucine; potassium; L-leucine; L-lysine; L-malate; Maltose; D-Mannose; methanol; D-Methionine; L-methionine; L-methionine-R-sulfoxide; L-Methionine Sulfoxide; magnesium; Mn2+; D-Mannitol; Sodium; Nicotinate; Nicotinamide adenine dinucleotide phosphate; Ammonium; nickel; O2; octadecanoate (n-C18:0); Ornithine; oxalate(2-); Lead; L-phenylalanine; Protoheme; hydrogenphosphate; (R)-Pantothenate; Diphosphate; Phenylpropanoate; L-proline; Putrescine; Pyridoxal; Riboflavin; Salicin; D-glucitol; L-serine; sulfate; Spermidine; Succinate; Sucrose; Thiamin; L-threonine; Trehalose; L-tryptophan; tetradecanoate (n-C14:0); L-tyrosine; uracil; L-valine; Xanthine; Zinc.